Protoheme biosynthesis in Ancylomarina subtilis

Class: Porphyrin-containing compound metabolism. Proteins placed by automatic annotation (unreviewed entries).

Sub-pathway: protoheme from protoporphyrin-IX
Step 1 of 1: protoporphyrin ferrochelatase (EC 4.98.1.1); coproporphyrin ferrochelatase (EC 4.99.1.9). Genes: hemH (EV201_2454, A0A4V2FS85)
  heme b + 2 H(+) = protoporphyrin IX + Fe(2+) [RHEA:22584]
  Fe-coproporphyrin III + 2 H(+) = coproporphyrin III + Fe(2+) [RHEA:49572]
